guanosine nucleotides degradation I

Organism: Cicer arietinum ICC4958
Source: Carietinum_icc4958Cyc enzyme list, placed on PMN pathways by enzyme name (computationally predicted pathway/genome database)

Identifier: PWY-6607
Pathway class: Guanosine Nucleotide Degradation
Part of: superpathway of guanosine nucleotides degradation (plants)
Evidence in the reference record: computational

Summary (from the reference record of this pathway):
General Background The distinction between nucleoside degradation and salvage is not always straight forward. A general rule is that degradation pathways start with the nucleotide forms and convert them to simpler forms, eventually leading to complete mineralization, while salvage pathways start with either the nucleoside or the free base form, and convert those to the nucleotide forms. Nucleotide recycling is achieved by a combination of both types - a nucleotide is partially degraded via a degradation pathway, but the products are shuttled into a salvage pathway rather then towrds complete mineralization. About This Pathway In most plants, purine nucleotides are completely degraded to CO2 and ammonia via the ureides S-allantoin and allantoate. This degradation proceeds via the intermediates xanthine and urate. The initial step of GMP degradation in this pathway is the conversion of GMP to guanosine, which is degraded to xanthine via xanthosine. A different route from guanosine to xanthine is described in pathway guanosine nucleotides degradation II. Studies in tea leaves and cultured Catharanthus roseus cells showed that guanosine deaminase activity was much higher than that of guanine deaminase, indicating that degradation of GMP via the pathway depicted here is likely to be the major route in this plant. However, the guanosine deaminase enzymatic activity has not been reported from other sources. Regardless of the exact steps leading to its formation, xanthine is converted to urate by xanthine dehydrogenase [PMID 14726515], and the latter is converted to S-allantoin as described in urate degradation to allantoin.

Reactions in order:
1. GMP + H2O => guanosine + phosphate (EC 3.1.3.5; RXN-7609)
   no enzyme is linked to this step in the database
2. H+ + H2O + guanosine => ammonium + xanthosine (EC 3.5.4.15; GUANOSINE-DEAMINASE-RXN)
   no enzyme is linked to this step in the database
3. xanthosine + H2O => D-ribofuranose + xanthine (EC 3.2.2.1; RXN0-363)
   no enzyme is linked to this step in the database
4. xanthine + NAD+ + H2O <=> urate + NADH + H+ (EC 1.17.1.4; RXN0-901)
   enzyme: xanthine:NAD+ oxidoreductase, encoded by Ca_00433

Genes (1): Ca_00433
